One subsystem of 1965230.3 (emmamglass/ProbioticsAndWomensHealth), a genome-scale metabolic model of Saezia sanguinis: 8 reactions and 8 genes.
The model file names no subsystems; reactions are grouped by the subsystem or pathway that their identifiers have in BiGG, VMH, KEGG or MetaCyc, so a group may be only a fragment of its pathway.
The model names genes by KEGG entries, such as gsn:YC6258_00636. These are probably homologs, not this organism's own genes.

1. 4-isopropenyl-7-methyloxepan-2-one lactonohydrolase, EC 3.1.1.83
   H2O + (4S,7R)-4-Isopropenyl-7-methyl-2-oxo-oxepanone -> H+ + (3S)-6-Hydroxy-3-isopropenyl-heptanoate  (cytosol)
   Genes: gsn:YC6258_00636 or lmoi:VV02_16325 or lmoi:VV02_08280

2. limonene,NADPH:oxygen oxidoreductase, EC 1.14.13.107
   (+)-Limonene + NADPH + O2 + H+ -> Limonene oxide + H2O + NADP  (cytosol)
   Genes: sphd:HY78_18285

3. (S)-limonene,NADH:oxygen oxidoreductase, EC 1.14.13.107
   Limonene + NADH + O2 + H+ -> (4S)-Limonene-1,2-epoxide + H2O + NAD  (cytosol)
   Genes: sphd:HY78_18285

4. Limonene 1,2-Monooxygenase, EC 1.14.13.107
   NADH + O2 + H+ + (+)-Limonene -> H2O + NAD + Limonene oxide  (cytosol)
   Genes: sphd:HY78_18285

5. (S)-limonene,NADPH:oxygen oxidoreductase, EC 1.14.13.107
   NADPH + O2 + H+ + Limonene -> H2O + NADP + (4S)-Limonene-1,2-epoxide  (cytosol)
   Genes: sphd:HY78_18285

6. cis-2-Methyl-5-isopropylhexa-2,5-dienoyl-CoA hydro-lyase, EC 4.2.1.17
   cis-2-Methyl-5-isopropylhexa-2,5-dienoyl-CoA + H2O <-> 3-Hydroxy-2,6-dimethyl-5-methylene-heptanoyl-CoA  (cytosol)
   Genes: masw:AM586_13350 or mbd:MEBOL_003208 or mcht:MCHIJ_42380

7. trans-2-Methyl-5-isopropylhexa-2,5-dienoyl-CoA hydro-lyase, EC 4.2.1.17
   trans-2-Methyl-5-isopropylhexa-2,5-dienoyl-CoA + H2O <-> 3-Hydroxy-2,6-dimethyl-5-methylene-heptanoyl-CoA  (cytosol)
   Genes: masw:AM586_13350 or mbd:MEBOL_003208 or mcht:MCHIJ_42380

8. Perillyl-alcohol:NAD+ oxidoreductase, EC 1.1.1.144
   Perillyl alcohol + NAD <-> Perillaldehyde + NADH + H+  (cytosol)
   Genes: ag:AAC25032

Subsystem: Limonene and pinene degradation